A KEGG organism pathway
Organism: Bradyrhizobium oligotrophicum (Prokaryotes > Bacteria > Alphaproteobacteria > Bradyrhizobium)
Derived from the reference map by orthology, which does not show that the pathway is active here.

## Reactions
  epsilon-Caprolactone => 6-Hydroxyhexanoic acid. epsilon-Caprolactone + H2O <=> 6-Hydroxyhexanoic acid (R03751, EC 3.1.1.17). Catalysed by gluconolactonase: S58_17890, S58_18530, S58_29060, S58_39140, S58_50310, S58_51280.
  5-Carboxy-2-pentenoyl-CoA => (3S)-3-Hydroxyadipyl-CoA. 5-Carboxy-2-pentenoyl-CoA + H2O <=> (3S)-3-Hydroxyadipyl-CoA (R06942, EC 4.2.1.17). Catalysed by enoyl-CoA hydratase: S58_49540; 3-hydroxyacyl-CoA dehydrogenase / enoyl-CoA hydratase / 3-hydroxybutyryl-CoA epimerase: S58_07300, S58_21280.
  (3S)-3-Hydroxyadipyl-CoA => 3-Oxoadipyl-CoA. (3S)-3-Hydroxyadipyl-CoA + NAD+ <=> 3-Oxoadipyl-CoA + NADH + H+ (R06941, EC 1.1.1.35). Catalysed by 3-hydroxyacyl-CoA dehydrogenase / enoyl-CoA hydratase / 3-hydroxybutyryl-CoA epimerase: S58_07300, S58_21280.
  Cyclohexyl isocyanide => N-Cyclohexylformamide. N-Cyclohexylformamide <=> Cyclohexyl isocyanide + H2O (R05771, EC 4.2.1.103). Catalysed by cyclohexyl-isocyanide hydratase: S58_36400.

## Other genes on the map
  S58_03070: alpha/beta hydrolase fold-3 domain protein precursor

This pathway is Caprolactam degradation - Bradyrhizobium oligotrophicum.
KEGG pathway aol00930
Class: Metabolism > Xenobiotics biodegradation and metabolism
